Protein glycosylation in Parafrankia soli

Class: Protein modification. Proteins placed by automatic annotation (unreviewed entries).

Other members. Genes: BBK14_26070 (A0A1S1PN25), BBK14_00160 (A0A1S1RL00)
